L-phenylalanine degradation in Lentibacter algarum

Class: Amino-acid degradation. Proteins placed by automatic annotation (unreviewed entries).

Other members. Genes: SAMN05444486_101939 (A0A1H3IAE8)
